NADH dehydrogenase in Parvibaculum lavamentivorans DS-1

Genome GCF_000017565.1 (Alphaproteobacteria); 15 of 15 orthologous groups present.

- NuoB, NADH:ubiquinone oxidoreductase 20 kD subunit (chain B) or related Fe-S oxidoreductase (COG0377; EC 7.1.1.2): PLAV_RS16390 (WP_012112159.1, 191 aa)
- NuoD, NADH:ubiquinone oxidoreductase 49 kD subunit (chain D) (COG0649; EC 7.1.1.2): PLAV_RS16380 (WP_012112157.1, 392 aa)
- NuoK, NADH:ubiquinone oxidoreductase subunit 11 or 4L (chain K) (COG0713; EC 7.1.1.2): PLAV_RS16345 (WP_012112150.1, 102 aa)
- NuoA, NADH:ubiquinone oxidoreductase subunit 3 (chain A) (COG0838; EC 7.1.1.2): PLAV_RS16395 (WP_012112160.1, 121 aa)
- NuoJ, NADH:ubiquinone oxidoreductase subunit 6 (chain J) (COG0839; EC 7.1.1.2): PLAV_RS16350 (WP_012112151.1, 204 aa)
- NuoC, NADH:ubiquinone oxidoreductase 27 kD subunit (chain C) (COG0852; EC 7.1.1.2): PLAV_RS19545 (WP_012112158.1, 200 aa)
- NuoH, NADH:ubiquinone oxidoreductase subunit 1 (chain H) (COG1005; EC 7.1.1.2): PLAV_RS16360 (WP_012112153.1, 337 aa)
- NuoN, NADH:ubiquinone oxidoreductase subunit 2 (chain N) (COG1007; EC 7.1.1.2): PLAV_RS16330 (WP_012112147.1, 483 aa)
- NuoM, NADH:ubiquinone oxidoreductase subunit 4 (chain M) (COG1008; EC 7.1.1.2): PLAV_RS16335 (WP_012112148.1, 514 aa)
- NuoL, Membrane H+-translocase/NADH:ubiquinone oxidoreductase subunit 5 (chain L)/Multisubunit Na+/H+ antiporter, MnhA subunit (COG1009; EC 7.1.1.2): PLAV_RS16340 (WP_012112149.1, 643 aa)
- NuoG, NADH dehydrogenase/NADH:ubiquinone oxidoreductase 75 kD subunit (chain G) (COG1034; EC 7.1.1.2): PLAV_RS16365 (WP_012112154.1, 680 aa)
- NuoI, Formate hydrogenlyase subunit 6/NADH:ubiquinone oxidoreductase 23 kD subunit (chain I) (COG1143; EC 7.1.1.2): PLAV_RS16355 (WP_012112152.1, 163 aa)
- NuoF, NADH:ubiquinone oxidoreductase, NADH-binding 51 kD subunit (chain F) (COG1894; EC 7.1.1.2): PLAV_RS16370 (WP_012112155.1, 429 aa)
- NuoE, NADH:ubiquinone oxidoreductase 24 kD subunit (chain E) (COG1905; EC 7.1.1.2): PLAV_RS16375 (WP_012112156.1, 208 aa)
- NDUFA12, NADH:ubiquinone oxidoreductase NDUFA12 subunit (Leigh syndrome) (COG3761): PLAV_RS16765 (WP_012112230.1, 132 aa)
